Carbohydrate metabolism > oxidative pentose phosphate pathway
Setaria italica, MapMan bin assignment (PLAZA 5.0)

Identifier: 3.9
Parent bin: Carbohydrate metabolism
Child terms with annotated genes: Carbohydrate metabolism > oxidative pentose phosphate pathway > oxidative phase (12); Carbohydrate metabolism > oxidative pentose phosphate pathway > non-oxidative phase (8)

Carbohydrate metabolism > oxidative pentose phosphate pathway > oxidative phase (12):
- Seita.9G424300
- Seita.2G382400
- Seita.2G283600
- Seita.1G221400
- Seita.7G029700
- Seita.9G365500
- Seita.9G363900
- Seita.4G009400
- Seita.8G121700
- Seita.5G444700
- Seita.6G236700
- Seita.7G143800

Carbohydrate metabolism > oxidative pentose phosphate pathway > non-oxidative phase (8):
- Seita.5G381500
- Seita.7G046700
- Seita.4G023100
- Seita.2G051000
- Seita.5G437000
- Seita.3G219800
- Seita.4G023400
- Seita.2G265900
